Neurod1
Organism: Rattus norvegicus (translated from human by orthology)
Identifier: Q64289
Protein name: Neurogenic differentiation factor 1

Regulation collected from pathway and interaction resources:
1. Hap1 activates Neurod1 [HPRD, SIGNOR, SPIKE; PMID 12881483, 16713569]
2. Insm1 acts on Neurod1 [SPIKE; PMID 12890672, 16569215]
3. F1M4Q6 activates Neurod1 [SPIKE; PMID 16251211]
4. Gsk3b activates Neurod1 [NetworKIN, PhosphoNetworks, Wang; PMID 17570479]
5. Map3k10 (Mitogen-activated protein kinase kinase kinase 10) activates Neurod1 [Lit-BM-17, SIGNOR; PMID 12881483]
6. Mapk1 acts on Neurod1 [iPTMnet, phosphoELM; PMID 12810726]
7. Signalling regulators without a cited paper, each activates Neurod1: A0A0G2K8L3, A0A0G2KAB1, A6HDR3, A6HGI0, A6HJQ8, A6IH00, A6IIB5, A6IP60, A6K4V7, Akt1, Bmpr1a, Camk1d, Camk2a, Camk4, Camkk1, Camkk2, Csnk1e, Fgfr1, Lyn, Map2k4, Map3k8, Mapkapk3, Mylk, Pim1, Prkaca, Prkcd, Raf1, Ripk3, Rps6ka4, Rps6ka5, Stk3, Stk36, Stk4, Stk40, Tgfbr2, Trib3, Uhmk1, Vrk1, Wnk1 [Wang]; A0A8I5ZXN2, A0A8I6A6S0, A6IT15, Cdk7, Cdk9, Mapkapk5 [PhosphoNetworks, Wang]
8. Signalling regulators without a cited paper, each inhibits Neurod1: Ccnd1 [Wang]
9. Signalling regulators without a cited paper, each acts on Neurod1: Ephb2 [PhosphoPoint]
10. Neurog3 induces transcription of Neurod1 [ExTRI, KEGG, SIGNOR, TRRUST, DoRothEA confidence A; PMID 10757813, 11981044, 16855267, 19028584, 19759004, 21490072]
11. A6HVL7 induces transcription of Neurod1 [ExTRI, Pavlidis2021; PMID 21931278, 22674256, 22735158]
12. Insm1 induces transcription of Neurod1 [ARACNe-GTEx, ExTRI, Pavlidis2021, TFe, DoRothEA confidence A; PMID 11842116, 16569215, 24407176]
13. A6IHU9 induces transcription of Neurod1 [Pavlidis2021; PMID 25825708]
14. Foxo1 (Forkhead box protein O1) induces transcription of Neurod1 [ExTRI, NTNU.Curated; PMID 17510498]
15. Nfia induces transcription of Neurod1 [SIGNOR; PMID 31838646]
16. Nfix induces transcription of Neurod1 [SIGNOR; PMID 31838646]
17. Phosphorylation at Ser162 by Mapk1 [KEA, PhosphoSite; PMID 12810726]
18. Phosphorylation at Ser259 by Mapk1 [KEA, PhosphoSite; PMID 12810726]
19. Phosphorylation at Ser266 by Mapk1 [KEA, PhosphoSite; PMID 12810726]
20. Phosphorylation at Ser274 by Mapk1 [KEA, PhosphoSite; PMID 12810726]
21. Phosphorylation at Ser336 by Camk2a [PhosphoSite]
22. Binding partners, no direction known: A0A8I6B409 [HPRD, SPIKE; PMID 10757985, 16189514]; A6IXY6 [HINT, HPRD, HuRI; PMID 33961781, 11591653]; Calm1 [HPRD, SPIKE; PMID 10757985, 16189514]; Calm2 [HPRD, SPIKE; PMID 10757985, 16189514]; Calm2-ps2 [HPRD, SPIKE; PMID 10757985, 16189514]; Ep300 [BioGRID, HINT, HPRD; PMID 10545951, 11756538, 14752053]; Gata3 [SPIKE; PMID 15003631]; Pitx1 [HPRD, SPIKE; PMID 9343431, 16189514]; Tcf12 [HINT, HuRI, IntAct; PMID 33961781, 32296183]